Chorismate biosynthesis in Pyrenophora teres f. teres 0-1

Class: Metabolic intermediate biosynthesis. Proteins placed by automatic annotation (unreviewed entries).

Sub-pathway: chorismate from D-erythrose 4-phosphate and phosphoenolpyruvate
Step 1 of 7: 3-deoxy-7-phosphoheptulonate synthase (EC 2.5.1.54). Genes: PTT_08612 (E3RK76)
  D-erythrose 4-phosphate + phosphoenolpyruvate + H2O = 7-phospho-2-dehydro-3-deoxy-D-arabino-heptonate + phosphate [RHEA:14717]
Step 6 of 7: 3-phosphoshikimate 1-carboxyvinyltransferase (EC 2.5.1.19); 3-dehydroquinate synthase (EC 4.2.3.4); 3-dehydroquinate dehydratase (EC 4.2.1.10); shikimate dehydrogenase (NADP(+)) (EC 1.1.1.25); shikimate kinase (EC 2.7.1.71). Genes: PTT_04545 (E3REK1)
  3-phosphoshikimate + phosphoenolpyruvate = 5-O-(1-carboxyvinyl)-3-phosphoshikimate + phosphate [RHEA:21256]
  7-phospho-2-dehydro-3-deoxy-D-arabino-heptonate = 3-dehydroquinate + phosphate [RHEA:21968]
  3-dehydroquinate = 3-dehydroshikimate + H2O [RHEA:21096]
  shikimate + NADP(+) = 3-dehydroshikimate + NADPH + H(+) [RHEA:17737]
  shikimate + ATP = 3-phosphoshikimate + ADP + H(+) [RHEA:13121]
Step 7 of 7: chorismate synthase (EC 4.2.3.5). Genes: PTT_01275 (E3RCZ0)
  5-O-(1-carboxyvinyl)-3-phosphoshikimate = chorismate + phosphate [RHEA:21020]
